Organism: Cryobacterium glaciale. Proteins placed by automatic annotation (unreviewed entries).

Sub-pathway: NH(3) and pyruvate from L-alanine
Step 1 of 1: alanine dehydrogenase (EC 1.4.1.1). Genes: ald (E3O06_10210, A0A4R8UW09), ald (E3O06_04510, A0A4R8V1X3)
  L-alanine + NAD(+) + H2O = pyruvate + NH4(+) + NADH + H(+) [RHEA:18405]

Pathway: L-alanine degradation via dehydrogenase pathway (amino-acid degradation) in Cryobacterium glaciale.
